EMBL GEMs Algibacter lectus DSM 15365: Valine, leucine, and isoleucine metabolism
Organism: Algibacter lectus DSM 15365
17 reactions and 15 genes.
The model file names no subsystems; reactions are grouped by the subsystem or pathway that their identifiers have in BiGG, VMH, KEGG or MetaCyc, so a group may be only a fragment of its pathway.

reaction | equation | compartment | EC | gene rule | PMID
3HBCOAHL: 3-hydroxyisobutyryl-CoA hydrolase | H2O + (S)-3-Hydroxyisobutyryl-CoA => CoA + H+ + 3-Hydroxy-2-methylpropanoate | cytosol | 3.1.2.4 | - | -
ACLS: Acetolactate synthase | H+ + 2 Pyruvate => (S)-2-Acetolactate + CO2 | cytosol | 2.2.1.6 | ilvN and ilvB | -
KARA1: Ketol-acid reductoisomerase (2,3-dihydroxy-3-methylbutanoate) | (R)-2,3-Dihydroxy-3-methylbutanoate + NADP+ <=> (S)-2-Acetolactate + H+ + NADPH | cytosol | 1.1.1.86 | ilvC | -
ACOADH2: Acyl CoA dehydrogenase  isobutyryl CoA | O2 + 2 Isobutyryl-CoA => 2 H2O + 2 2-Methylprop-2-enoyl-CoA | cytosol | 1.3.99.2 | DFQ06_RS13770 | -
DHAD1: Dihydroxy-acid dehydratase (2,3-dihydroxy-3-methylbutanoate) | (R)-2,3-Dihydroxy-3-methylbutanoate => 3-Methyl-2-oxobutanoate + H2O | cytosol | 4.2.1.9 | ilvD | -
IPPS: 2-isopropylmalate synthase | 3-Methyl-2-oxobutanoate + Acetyl-CoA + H2O => 3-Carboxy-3-hydroxy-4-methylpentanoate + CoA + H+ | cytosol | 2.3.3.13 | WP_074935932.1 or WP_074937926.1 | -
IPPMIb: 2-isopropylmalate hydratase | 2-Isopropylmaleate + H2O <=> 3-Carboxy-3-hydroxy-4-methylpentanoate | cytosol | 4.2.1.33 | leuC or (leuD and leuC) | -
VALTA: Valine transaminase | 2-Oxoglutarate + L-Valine <=> 3-Methyl-2-oxobutanoate + L-Glutamate | cytosol | 2.6.1.6 | WP_074935733.1 or WP_074940200.1 | -
ILETA: Isoleucine transaminase | 2-Oxoglutarate + L-Isoleucine <=> (S)-3-Methyl-2-oxopentanoate + L-Glutamate | cytosol | 2.6.1.42 | WP_074935733.1 or WP_074940200.1 | -
LEUTA: Leucine transaminase | 2-Oxoglutarate + L-Leucine <=> 4-Methyl-2-oxopentanoate + L-Glutamate | cytosol | 2.6.1.67 | WP_074935733.1 or WP_074940200.1 | -
IPMD: 3-isopropylmalate dehydrogenase | 3-Carboxy-2-hydroxy-4-methylpentanoate + NAD+ => 3-Carboxy-4-methyl-2-oxopentanoate + H+ + NADH | cytosol | 1.1.1.85 | WP_042495049.1 or WP_074937928.1 | -
OMCDC: 2-Oxo-4-methyl-3-carboxypentanoate decarboxylation | 3-Carboxy-4-methyl-2-oxopentanoate + H+ => 4-Methyl-2-oxopentanoate + CO2 | cytosol | 1.1.1.85 | none (spontaneous) | -
IPPMIa: 3-isopropylmalate dehydratase | 3-Carboxy-2-hydroxy-4-methylpentanoate <=> 2-Isopropylmaleate + H2O | cytosol | 4.2.1.33 | leuC or (leuD and leuC) | -
THRD_L: L-threonine deaminase | L-Threonine => 2-Oxobutanoate + Ammonium | cytosol | 4.3.1.19 | WP_042505889.1 or WP_074936363.1 | -
ACHBS: 2-aceto-2-hydroxybutanoate synthase | 2-Oxobutanoate + H+ + Pyruvate => (S)-2-Aceto-2-hydroxybutanoate + CO2 | cytosol | 2.2.1.6 | ilvN and ilvB | -
KARA2: Ketol-acid reductoisomerase (2-Acetolactate) | (S)-2-Aceto-2-hydroxybutanoate + H+ + NADPH <=> (R)-2,3-Dihydroxy-3-methylpentanoate + NADP+ | cytosol | 1.1.1.86 | ilvC | -
DHAD2: Dihydroxy-acid dehydratase (2,3-dihydroxy-3-methylpentanoate) | (R)-2,3-Dihydroxy-3-methylpentanoate => (S)-3-Methyl-2-oxopentanoate + H2O | cytosol | 4.2.1.9 | ilvD | -

Genes: ilvN, ilvB, DFQ06_RS13770, ilvD, WP_074935733.1, WP_074940200.1, WP_042495049.1, WP_074937928.1, leuC, leuD, WP_074935932.1, WP_074937926.1, ilvC, WP_042505889.1, WP_074936363.1